MapMan bin: Solute transport > carrier-mediated transport > CPA superfamily > CPA-1 family > proton:cation antiporter (NHX)
Species: Setaria italica
Database: MapMan bin assignment (PLAZA 5.0)
Identifier: 24.2.8.1.1
Parent bin: Solute transport > carrier-mediated transport > CPA superfamily > CPA-1 family

Genes assigned to this bin (7):
Seita.2G160100 Seita.2G160200 Seita.2G249400 Seita.2G422800 Seita.3G038800 Seita.4G138500 Seita.8G215400
